A KEGG organism pathway
Organism: Corynebacterium endometrii (Prokaryotes > Bacteria > Actinomycetota > Corynebacterium)
Derived from the reference map by orthology, which does not show that the pathway is active here.

Reactions
  UDP-glucose => UDP-glucuronate. UDP-glucose + H2O + 2 NAD+ <=> UDP-glucuronate + 2 NADH + 2 H+ (R00286, EC 1.1.1.22). Catalysed by UDPglucose 6-dehydrogenase: tuaD (CENDO_08160).
  Ascorbate => L-Ascorbate 6-phosphate. Protein N(pi)-phospho-L-histidine + Ascorbate <=> Protein histidine + L-Ascorbate 6-phosphate (R07671, EC 2.7.1.194). Catalysed by ascorbate PTS system EIIA or EIIAB component: ulaC (CENDO_00435); ascorbate PTS system EIIC component: ulaA (CENDO_00440).

The pathway described above: Ascorbate and aldarate metabolism - Corynebacterium endometrii
KEGG pathway cee00053
Class: Metabolism > Carbohydrate metabolism
